Mitochondrial fatty acid beta-oxidation in Capitella teleta

Class: Lipid metabolism. Proteins placed by automatic annotation (unreviewed entries).

Member: long-chain-acyl-CoA dehydrogenase (EC 1.3.8.8). Genes: CapteG169517 (R7U9G5)
  hexanoyl-CoA + oxidized [electron-transfer flavoprotein] + H(+) = (2E)-hexenoyl-CoA + reduced [electron-transfer flavoprotein] [RHEA:43464]
  oxidized [electron-transfer flavoprotein] + hexadecanoyl-CoA + H(+) = (2E)-hexadecenoyl-CoA + reduced [electron-transfer flavoprotein] [RHEA:43448]
  tetradecanoyl-CoA + oxidized [electron-transfer flavoprotein] + H(+) = (2E)-tetradecenoyl-CoA + reduced [electron-transfer flavoprotein] [RHEA:47316]
  dodecanoyl-CoA + oxidized [electron-transfer flavoprotein] + H(+) = (2E)-dodecenoyl-CoA + reduced [electron-transfer flavoprotein] [RHEA:47296]
  decanoyl-CoA + oxidized [electron-transfer flavoprotein] + H(+) = (2E)-decenoyl-CoA + reduced [electron-transfer flavoprotein] [RHEA:48176]
  octanoyl-CoA + oxidized [electron-transfer flavoprotein] + H(+) = (2E)-octenoyl-CoA + reduced [electron-transfer flavoprotein] [RHEA:48180]
  eicosanoyl-CoA + oxidized [electron-transfer flavoprotein] + H(+) = (2E)-eicosenoyl-CoA + reduced [electron-transfer flavoprotein] [RHEA:47236]
  octadecanoyl-CoA + oxidized [electron-transfer flavoprotein] + H(+) = (2E)-octadecenoyl-CoA + reduced [electron-transfer flavoprotein] [RHEA:47240]
  a long-chain 2,3-saturated fatty acyl-CoA + oxidized [electron-transfer flavoprotein] + H(+) = a long-chain (2E)-enoyl-CoA + reduced [electron-transfer flavoprotein] [RHEA:17721]
  oxidized [electron-transfer flavoprotein] + (9Z)-octadecenoyl-CoA + H(+) = (2E,9Z)-octadecadienoyl-CoA + reduced [electron-transfer flavoprotein] [RHEA:47300]
  (5Z)-tetradecenoyl-CoA + oxidized [electron-transfer flavoprotein] + H(+) = (2E,5Z)-tetradecadienoyl-CoA + reduced [electron-transfer flavoprotein] [RHEA:47448]
  docosanoyl-CoA + oxidized [electron-transfer flavoprotein] + H(+) = (2E)-docosenoyl-CoA + reduced [electron-transfer flavoprotein] [RHEA:47228]
  tetracosanoyl-CoA + oxidized [electron-transfer flavoprotein] + H(+) = (2E)-tetracosenoyl-CoA + reduced [electron-transfer flavoprotein] [RHEA:47232]
